4 hydroxyphenylacetate catabolism in Methylobacterium phyllostachyos BL47
Subsystem of EMBL GEMs Methylobacterium phyllostachyos BL47, a genome-scale metabolic model of Methylobacterium phyllostachyos BL47. It holds 8 reactions and 4 genes.
The model file names no subsystems; reactions are grouped by the subsystem or pathway that their identifiers have in BiGG, VMH, KEGG or MetaCyc, so a group may be only a fragment of its pathway.

- FADH2 + O2 + 4-Hydroxyphenylacetate => FAD + H2O + 3-4-Dihydroxyphenylacetate in the cytosol. 4 hydroxyphenylacetate 3 monooxygenase FADH2 (EC 1.14.14.9), encoded by WP_091715309.1.
- O2 + 3-4-Dihydroxyphenylacetate => H+ + 2-Hydroxy-5-carboxymethylmuconate-Semialdehyde in the cytosol. 3 4 dihydroxyphenylacetate 2 3 dioxygenase (EC 1.13.11.15), no gene assigned.
- H2O + NAD+ + 2-Hydroxy-5-carboxymethylmuconate-Semialdehyde => 2 H+ + NADH + 5-Carboxymethyl-2-hydroxymuconate in the cytosol. 4 carboxy 2 hydroxymuconate 6 semialdehyde dehydrogenase (EC 1.2.1.60), encoded by WP_091718379.1.
- 5-Carboxymethyl-2-hydroxymuconate => 5-Carboxy-2-oxohept-3-enedioate in the cytosol. 5 carboxymethyl 2 hydroxymuconate delta isomerase (EC 5.3.3.10), no gene assigned.
- H+ + 5-Carboxy-2-oxohept-3-enedioate => CO2 + 2-Hydroxyhepta-2-4-dienedioate in the cytosol. 5 carboxy 2 oxohept 3 enedioate decarboxylation, encoded by WP_091714981.1.
- H2O + 2-Hydroxyhepta-2-4-dienedioate => 4-Hydroxy-2-ketopimelate in the cytosol. 2hh24dd hydratase, no gene assigned.
- 4-Hydroxy-2-ketopimelate => Pyruvate + Succinic semialdehyde in the cytosol. 4h2kpi Lyase (EC 4.1.2.52), encoded by WP_091716800.1.
- H+ + NADH + O2 + 4-Hydroxyphenylacetate => H2O + NAD+ + 3-4-Dihydroxyphenylacetate in the cytosol. 4 hydroxyphenylacetate 3 monooxygenase nadh (EC 1.14.14.9), encoded by WP_091715309.1.

Genes: WP_091716800.1, WP_091715309.1, WP_091718379.1, WP_091714981.1